Pathway: One carbon pool by folate - Mycolicibacterium pallens
KEGG pathway mpae00670
Organism: Mycolicibacterium pallens (Prokaryotes > Bacteria > Actinomycetota > Mycolicibacterium)
Projected from a reference pathway through KEGG orthologs, so not all of it need apply to this organism.
Class: Metabolism > Metabolism of cofactors and vitamins

Methionine degradation (module M00035, complete in this genome)
Step 1: L-Methionine => S-Adenosyl-L-methionine. Orthophosphate + Diphosphate + S-Adenosyl-L-methionine <=> ATP + L-Methionine + H2O (R00177, EC 2.5.1.6). Catalysed by S-adenosylmethionine synthetase: metK (K0O64_13015).
Step 2: S-Adenosyl-L-methionine => S-Adenosyl-L-homocysteine. S-Adenosyl-L-methionine + DNA cytosine <=> S-Adenosyl-L-homocysteine + 5-Methylcytosine in DNA (R04858, EC 2.1.1.37). Catalysed by DNA (cytosine-5)-methyltransferase 1: dcm (K0O64_04235).
Step 3: S-Adenosyl-L-homocysteine => L-Homocysteine. S-Adenosyl-L-homocysteine + H2O <=> Adenosine + L-Homocysteine (R00192, EC 3.13.2.1). Catalysed by adenosylhomocysteinase: ahcY (K0O64_07495).
Step 4: L-Serine + L-Homocysteine => L-Cystathionine. L-Serine + L-Homocysteine <=> L-Cystathionine + H2O (R01290, EC 4.2.1.22). Catalysed by cystathionine beta-synthase: K0O64_05830.

C1-unit interconversion, prokaryotes (module M00140, partly present)
Step 1: Tetrahydrofolate <=> 5,10-Methylenetetrahydrofolate. 5,10-Methylenetetrahydrofolate + Glycine + H2O <=> Tetrahydrofolate + L-Serine (R00945, EC 2.1.2.1). Catalysed by glycine hydroxymethyltransferase: K0O64_05925.
Step 2: 5,10-Methylenetetrahydrofolate <=> 5,10-Methenyltetrahydrofolate. 5,10-Methylenetetrahydrofolate + NADP+ <=> 5,10-Methenyltetrahydrofolate + NADPH (R01220, EC 1.5.1.5). Catalysed by methylenetetrahydrofolate dehydrogenase (NADP+) / methenyltetrahydrofolate cyclohydrolase: K0O64_06865.
Step 3: 5,10-Methenyltetrahydrofolate <=> 10-Formyltetrahydrofolate. 5,10-Methenyltetrahydrofolate + H2O <=> 10-Formyltetrahydrofolate + H+ (R01655, EC 3.5.4.9). Catalysed by methylenetetrahydrofolate dehydrogenase (NADP+) / methenyltetrahydrofolate cyclohydrolase: K0O64_06865.
Step 4: 10-Formyltetrahydrofolate <=> Tetrahydrofolate. Reaction R00943. No gene is listed for this step.

Further reactions
- L-Cystathionine => L-Cysteine. L-Cystathionine + H2O <=> L-Cysteine + Ammonia + 2-Oxobutanoate (R01001, EC 4.4.1.1). Catalysed by cystathionine gamma-lyase: K0O64_10130.
- Betaine aldehyde => Betaine. Betaine aldehyde + NAD+ + H2O <=> Betaine + NADH + 2 H+ (R02565, EC 1.2.1.8). Catalysed by betaine-aldehyde dehydrogenase: K0O64_06980, K0O64_12455.
- Betaine aldehyde => Betaine. Betaine aldehyde + NADP+ + H2O <=> Betaine + NADPH + 2 H+ (R02566, EC 1.2.1.8). Catalysed by betaine-aldehyde dehydrogenase: K0O64_06980, K0O64_12455.
- 5-Methyltetrahydrofolate <=> Tetrahydrofolate. 5-Methyltetrahydrofolate + L-Homocysteine <=> Tetrahydrofolate + L-Methionine (R00946, EC 2.1.1.13). Catalysed by 5-methyltetrahydrofolate--homocysteine methyltransferase: metH (K0O64_17730).
- Tetrahydrofolate <=> 5,10-Methylenetetrahydrofolate. [Protein]-S8-aminomethyldihydrolipoyllysine + Tetrahydrofolate <=> Dihydrolipoylprotein + 5,10-Methylenetetrahydrofolate + Ammonia (R04125, EC 2.1.2.10). Catalysed by glycine cleavage system T protein (aminomethyltransferase): gcvT (K0O64_18265).
- 5,10-Methylenetetrahydrofolate <=> Dihydrofolate. dUMP + 5,10-Methylenetetrahydrofolate <=> Dihydrofolate + dTMP (R02101, EC 2.1.1.45). Catalysed by thymidylate synthase: K0O64_11245.
- Dihydrofolate <=> Tetrahydrofolate. Tetrahydrofolate + NAD+ <=> Dihydrofolate + NADH + H+ (R00936, EC 1.5.1.3). Catalysed by dihydrofolate reductase: K0O64_11250.
- Dihydrofolate <=> Tetrahydrofolate. Tetrahydrofolate + NADP+ <=> Dihydrofolate + NADPH + H+ (R00939, EC 1.5.1.3). Catalysed by dihydrofolate reductase: K0O64_11250.
- 5,10-Methylenetetrahydrofolate <=> Tetrahydrofolate. 5,10-Methylenetetrahydrofolate + dUMP + NADPH + H+ <=> Tetrahydrofolate + dTMP + NADP+ (R06613, EC 2.1.1.148). Catalysed by thymidylate synthase (FAD): thyX (K0O64_11270).
- 5,10-Methenyltetrahydrofolate => Folinic acid. Folinic acid <=> 5,10-Methenyltetrahydrofolate + H2O (R02300, EC 2.1.2.10). Catalysed by glycine cleavage system T protein (aminomethyltransferase): gcvT.
- Folinic acid => 5,10-Methenyltetrahydrofolate. ATP + Folinic acid + H+ <=> ADP + Orthophosphate + 5,10-Methenyltetrahydrofolate (R02301, EC 6.3.3.2). Catalysed by 5-formyltetrahydrofolate cyclo-ligase: K0O64_23560.
- 5,10-Methenyltetrahydrofolate => Tetrahydrofolate. 5'-Phosphoribosylglycinamide + 5,10-Methenyltetrahydrofolate + H2O <=> 5'-Phosphoribosyl-N-formylglycinamide + Tetrahydrofolate (R04326, EC 2.1.2.2). Catalysed by phosphoribosylglycinamide formyltransferase 1: purN (K0O64_23675).
- 10-Formyltetrahydrofolate <=> Tetrahydrofolate. 10-Formyltetrahydrofolate + 5'-Phosphoribosylglycinamide <=> Tetrahydrofolate + 5'-Phosphoribosyl-N-formylglycinamide (R04325, EC 2.1.2.2). Catalysed by phosphoribosylglycinamide formyltransferase 1: purN.
- 10-Formyltetrahydrofolate <=> Tetrahydrofolate. 10-Formyltetrahydrofolate + 1-(5'-Phosphoribosyl)-5-amino-4-imidazolecarboxamide <=> Tetrahydrofolate + 1-(5'-Phosphoribosyl)-5-formamido-4-imidazolecarboxamide (R04560, EC 2.1.2.3). Catalysed by phosphoribosylaminoimidazolecarboxamide formyltransferase / IMP cyclohydrolase: purH (K0O64_23670).
- Folate => Tetrahydrofolate. Tetrahydrofolate + 2 NAD+ <=> Folate + 2 NADH + 2 H+ (R00937, EC 1.5.1.3). Catalysed by dihydrofolate reductase: K0O64_11250.
- Folate => Tetrahydrofolate. Tetrahydrofolate + 2 NADP+ <=> Folate + 2 NADPH + 2 H+ (R00940, EC 1.5.1.3). Catalysed by dihydrofolate reductase: K0O64_11250.
- Folate <=> Dihydrofolate. Dihydrofolate + NAD+ <=> Folate + NADH + H+ (R02235, EC 1.5.1.3). Catalysed by dihydrofolate reductase: K0O64_11250.
- Folate <=> Dihydrofolate. Dihydrofolate + NADP+ <=> Folate + NADPH + H+ (R02236, EC 1.5.1.3). Catalysed by dihydrofolate reductase: K0O64_11250.

Other genes on the map
- gcvP (K0O64_16175): aminomethyl-transferring glycine dehydrogenase [K00281; EC 1.4.4.2]
- lpdA (K0O64_03470): dihydrolipoyl dehydrogenase [K00382; EC 1.8.1.4]
- gcvH (K0O64_16200): glycine cleavage system protein GcvH [K02437]

Modules complete in this genome
- Methionine degradation (M00035)
- Cysteine biosynthesis, homocysteine + serine => cysteine (M00338)
- Glycine cleavage system (M00621)
